One subsystem of EMBL GEMs Pseudomonas lutea DSM 17257, a genome-scale metabolic model of Pseudomonas lutea DSM 17257: 5 reactions and 4 genes.
The model file names no subsystems; reactions are grouped by the subsystem or pathway that their identifiers have in BiGG, VMH, KEGG or MetaCyc, so a group may be only a fragment of its pathway.

- N2-Acetyl-L-ornithine + H2O → Acetate + L Ornithine in the cytosol. Acetylornithine deacetylase (EC 3.5.1.14, 3.5.1.16), encoded by WP_037010727.1.
- 2-Oxoglutarate + L Ornithine → L-Glutamate + L-Glutamate 5-semialdehyde in the cytosol. Ornithine transaminase (EC 2.6.1.13), no gene assigned.
- L-Glutamate + 3-(Imidazol-4-yl)-2-oxopropyl phosphate → 2-Oxoglutarate + H+ + L-Histidinol phosphate in the cytosol. Histidinol phosphate transaminase (EC 2.6.1.9), encoded by WP_037011907.1.
- (R)-2,3-Dihydroxy-3-methylpentanoate → H2O + R 2 Oxo 3 methylpentanoate in the cytosol. Dihydroxy acid dehydratase  2 3 dihydroxy 3 methylpentanoate, encoded by WP_037013717.1.
- H2O + L-Isoleucine + Nicotinamide adenine dinucleotide ⇌ H+ + Nicotinamide adenine dinucleotide - reduced + Ammonium + R 2 Oxo 3 methylpentanoate in the cytosol. Isoleucine dehydrogenase (EC 1.4.1.20, 1.4.1.9), encoded by WP_037018403.1.

Genes: WP_037010727.1, WP_037013717.1, WP_037011907.1, WP_037018403.1

Subsystem: Amino acids and related molecules